Pentose and glucuronate interconversions - Leucobacter triazinivorans
KEGG pathway ltr00040
Organism: Leucobacter triazinivorans (Prokaryotes > Bacteria > Actinomycetota > Leucobacter)
Projected from a reference pathway through KEGG orthologs, so not all of it need apply to this organism.
Class: Metabolism > Carbohydrate metabolism

[Reactions]
UDP-glucose <=> UDP-glucuronate. UDP-glucose + H2O + 2 NAD+ <=> UDP-glucuronate + 2 NADH + 2 H+ (R00286, EC 1.1.1.22). Catalysed by UDPglucose 6-dehydrogenase: EVS81_07200.
D-Xylulose <=> D-Xylulose 5-phosphate. ATP + D-Xylulose <=> ADP + D-Xylulose 5-phosphate (R01639, EC 2.7.1.17). Catalysed by xylulokinase: EVS81_09795, EVS81_09145.
D-Glucose 1-phosphate => UDP-glucose. UTP + D-Glucose 1-phosphate <=> Diphosphate + UDP-glucose (R00289, EC 2.7.7.9). Catalysed by UTP--glucose-1-phosphate uridylyltransferase: galU (EVS81_12300).
L-Xylulose <=> L-Xylulose 1-phosphate. ATP + L-Xylulose <=> ADP + L-Xylulose 1-phosphate (R01902, EC 2.7.1.5). Catalysed by rhamnulokinase: EVS81_09800.
L-Xylulose <=> L-Lyxose (R01906, EC 5.3.1.-). Catalysed by L-rhamnose isomerase / sugar isomerase: rhaI (EVS81_09805).
D-Ribulose 5-phosphate <=> D-Xylulose 5-phosphate (R01529, EC 5.1.3.1). Catalysed by ribulose-phosphate 3-epimerase: rpe (EVS81_14845).
L-Arabinose <=> L-Ribulose (R01761, EC 5.3.1.4). Catalysed by L-arabinose isomerase: EVS81_09815.
